AGORA2 Lactobacillus helveticus H10: CoA synthesis
Organism: Lactobacillus helveticus H10
9 reactions and 7 genes.
Reactions are grouped by the subsystem they have in other AGORA2 strains.

1. 2 dehydropantoate formaldehyde lyase 3 methyl 2 oxobutanoate forming (2DHPL)
   2-Dehydropantoate ⇌ 3-methyl-2-oxobutanoate + formaldehyde  (cytoplasm)
   Genes: LBHH_RS03030

2. acyl-carrier protein synthase (ACPS1), EC 2.7.8.7
   apoprotein + CoA → acyl carrier protein + H+ + adenosine 3,5-bismonophosphate(4-)  (cytoplasm)
   Genes: LBHH_RS01330

3. Pantothenate Kinase (PNTK), EC 2.7.1.33
   ATP + (R)-Pantothenate → D-4-Phosphopantothenate + ADP + H+  (cytoplasm)
   Genes: 767462.3.1922_7.peg

4. Phosphopantothenate-Cysteine Ligase (PPNCL3), EC 6.3.2.-, 6.3.2.5
   D-4-Phosphopantothenate + ATP + L-cysteine → N-((R)-4-Phosphopantothenoyl)-L-cysteine + AMP + H+ + Diphosphate  (cytoplasm)
   Genes: LBHH_RS06275

5. Phosphopantothenoylcysteine Decarboxylase (PPCDC), EC 4.1.1.36
   N-((R)-4-Phosphopantothenoyl)-L-cysteine + H+ → CO2 + Pantetheine 4-phosphate  (cytoplasm)
   Genes: 767462.3.1333.peg

6. Phosphopantetheine Adenylyltransferase (Ec 2.7.7.3) (PTPAT)
   ATP + H+ + Pantetheine 4-phosphate → Dephospho-CoA + Diphosphate  (cytoplasm)
   Genes: 767462.3.1444_15.peg

7. Dephospho Coenzyme A Kinase (DPCOAK), EC 2.7.1.24
   ATP + Dephospho-CoA → ADP + CoA + H+  (cytoplasm)
   Genes: 767462.3.614_12.peg

8. ATP:Pantothenate 4-Phosphotransferase (r0578), EC 2.7.1.33
   ATP + pantetheine ⇌ ADP + H+ + Pantetheine 4-phosphate  (cytoplasm)
   Genes: 767462.3.1922_7.peg

9. (R)-4-Phosphopantothenate:L-Cysteine Ligase Ec:6.3.2.5 (r0671)
   D-4-Phosphopantothenate + CTP + L-cysteine → N-((R)-4-Phosphopantothenoyl)-L-cysteine + CMP + H+ + Diphosphate  (cytoplasm)
   Genes: 767462.3.1333.peg